S-adenosyl-L-methionine biosynthesis in Enterococcus canintestini

Class: Amino-acid biosynthesis. Proteins placed by automatic annotation (unreviewed entries).

Sub-pathway: S-adenosyl-L-methionine from L-methionine
Step 1 of 1: methionine adenosyltransferase (EC 2.5.1.6). Genes: metK (AKL21_01605, A0A267HVR0)
  L-methionine + ATP + H2O = S-adenosyl-L-methionine + phosphate + diphosphate [RHEA:21080]
